# Solute transport > carrier-mediated transport > APC superfamily > AAAP family > amino acid transporter (LHT)

Organism: Medicago truncatula
Source: MapMan bin assignment (PLAZA 5.0)

Genes assigned to this bin (20):
Medtr0531s0020 Medtr1g093020 Medtr1g093030 Medtr2g012470 Medtr2g096830 Medtr2g101920 Medtr3g005740 Medtr3g085820 Medtr3g115090 Medtr4g075750 Medtr4g103890 Medtr5g023240 Medtr5g023260 Medtr5g054730 Medtr6g022780 Medtr6g022790 Medtr6g023065 Medtr6g023075 Medtr7g038910 Medtr8g080120

Identifier: 24.2.3.4.2
Parent bin: Solute transport > carrier-mediated transport > APC superfamily > AAAP family
